Organism: Oropetium thomaeum
Source: MapMan bin assignment (PLAZA 5.0)

Genes assigned to this bin (10):
Ot_Chr10_g18234, Ot_Chr10_g26146, Ot_Chr1_g21257, Ot_Chr2_g10926, Ot_Chr2_g17694, Ot_Chr3_g17916, Ot_Chr4_g08302, Ot_Chr4_g08367, Ot_Chr6_g12260, Ot_Un117_g25814

MapMan bin: Solute transport > carrier-mediated transport > APC superfamily > APC family > cationic amino acid transporter (CAT)
Identifier: 24.2.3.5.2
Parent bin: Solute transport > carrier-mediated transport > APC superfamily > APC family
